A KEGG organism pathway
Organism: Methylocystis echinoides (Prokaryotes > Bacteria > Alphaproteobacteria > Methylocystis)
Projected from a reference pathway through KEGG orthologs, so not all of it need apply to this organism.
Only part of this genome's gene assignments is listed here.

Reaction sequence 1 (genes listed for only part of it)
Step 1: Pyruvate => (R)-2-Methylmalate. Reaction R07399.
Step 2: (R)-2-Methylmalate <=> 2-Methylmaleate. (R)-2-Methylmalate <=> 2-Methylmaleate + H2O (R03896, EC 4.2.1.35). Catalysed by 3-isopropylmalate/(R)-2-methylmalate dehydratase large subunit: leuC (RVU70_13440); 3-isopropylmalate/(R)-2-methylmalate dehydratase small subunit: leuD (RVU70_07175).
Step 3: 2-Methylmaleate <=> D-erythro-3-Methylmalate. 2-Methylmaleate + H2O <=> D-erythro-3-Methylmalate (R03898, EC 4.2.1.35). Catalysed by 3-isopropylmalate/(R)-2-methylmalate dehydratase large subunit: leuC; 3-isopropylmalate/(R)-2-methylmalate dehydratase small subunit: leuD.
Step 4: D-erythro-3-Methylmalate <=> 2-Oxobutanoate. 2-Oxobutanoate + CO2 + NADH + H+ <=> D-erythro-3-Methylmalate + NAD+ (R00994, EC 1.1.1.85). Catalysed by 3-isopropylmalate dehydrogenase: leuB (RVU70_08575).

Further reactions
* Pyruvate => (S)-2-Acetolactate. (S)-2-Acetolactate + CO2 <=> 2 Pyruvate (R00226, EC 2.2.1.6). Catalysed by acetolactate synthase I/III small subunit: ilvN (RVU70_08060).
* Itaconate <=> Itaconyl-CoA. ATP + Itaconate + CoA <=> ADP + Orthophosphate + Itaconyl-CoA (R02404, EC 6.2.1.5). Catalysed by succinyl-CoA synthetase alpha subunit: sucD (RVU70_05455); succinyl-CoA synthetase beta subunit: sucC (RVU70_01915).

The pathway described above: C5-Branched dibasic acid metabolism - Methylocystis echinoides
KEGG pathway meci00660
Class: Metabolism > Carbohydrate metabolism
